AGORA2 Flavobacterium cheniae DSM 22462: Tryptophan metabolism
Organism: Flavobacterium cheniae DSM 22462
15 reactions and 13 genes.

1. Acetyl Coenzyme A C-Acetyltransferase, EC 2.3.1.9
   2 Acetyl-CoA <=> Acetoacetyl-CoA + CoA  (cytosol)
   Genes: Flavobacterium_cheniae_DSM_22462__.RAST.CDS.587 or (Flavobacterium_cheniae_DSM_22462__.RAST.CDS.587 or Flavobacterium_cheniae_DSM_22462__.RAST.CDS.318)

2. anthranilate synthase, EC 4.1.3.27
   chorismate + L-glutamine => anthranilate + L-glutamate + H+ + Pyruvate  (cytosol)
   Genes: Flavobacterium_cheniae_DSM_22462__.RAST.CDS.125 and Flavobacterium_cheniae_DSM_22462__.RAST.CDS.124

3. anthranilate phosphoribosyltransferase, EC 2.4.2.18
   anthranilate + 5-Phospho-alpha-D-ribose 1-diphosphate => Diphosphate + N-(5-Phospho-D-ribosyl)anthranilate  (cytosol)
   Genes: Flavobacterium_cheniae_DSM_22462__.RAST.CDS.123

4. phosphoribosylanthranilate isomerase, EC 5.3.1.24
   N-(5-Phospho-D-ribosyl)anthranilate <=> 1-(2-Carboxyphenylamino)-1-deoxy-D-ribulose 5-phosphate  (cytosol)
   Genes: Flavobacterium_cheniae_DSM_22462__.RAST.CDS.121

5. indole-3-glycerol-phosphate synthase, EC 4.1.1.48
   1-(2-Carboxyphenylamino)-1-deoxy-D-ribulose 5-phosphate + H+ => C-(3-Indolyl)-glycerol 3-phosphate + CO2 + H2O  (cytosol)
   Genes: Flavobacterium_cheniae_DSM_22462__.RAST.CDS.122

6. tryptophan synthase (indoleglycerol phosphate), EC 4.2.1.20
   C-(3-Indolyl)-glycerol 3-phosphate + L-serine => Glyceraldehyde 3-phosphate + H2O + L-tryptophan  (cytosol)
   Genes: Flavobacterium_cheniae_DSM_22462__.RAST.CDS.120 and Flavobacterium_cheniae_DSM_22462__.RAST.CDS.119

7. (1S,2R)-1-C-(indol-3-yl)glycerol 3-phosphate, EC 4.2.1.20
   C-(3-Indolyl)-glycerol 3-phosphate <=> Glyceraldehyde 3-phosphate + Indole  (cytosol)
   Genes: Flavobacterium_cheniae_DSM_22462__.RAST.CDS.119 and Flavobacterium_cheniae_DSM_22462__.RAST.CDS.120

8. Tryptophanase (L-tryptophan), EC 4.1.99.1
   H2O + L-tryptophan <=> Indole + Ammonium + Pyruvate  (cytosol)

9. tryptophan synthase (indole), EC 4.2.1.122, 4.2.1.20
   Indole + L-serine => H2O + L-tryptophan  (cytosol)
   Genes: Flavobacterium_cheniae_DSM_22462__.RAST.CDS.119 and Flavobacterium_cheniae_DSM_22462__.RAST.CDS.120

10. L-Tryptophan:Oxygen 2, 3-Oxidoreductase (Decyclizing), EC 1.13.11.11, 1.13.11.52
   O2 + L-tryptophan => N-formyl-L-kynurenine  (cytosol)
   Genes: Flavobacterium_cheniae_DSM_22462__.RAST.CDS.1652

11. anthranilate synthase 2, EC 4.1.3.27
   chorismate + Ammonium => anthranilate + H2O + H+ + Pyruvate  (cytosol)
   Genes: Flavobacterium_cheniae_DSM_22462__.RAST.CDS.124 and Flavobacterium_cheniae_DSM_22462__.RAST.CDS.125

12. Kynurenine 3-Monooxygenase, EC 1.14.13.9
   L-kynurenine + H+ + NADPH + O2 => H2O + 3-hydroxy-L-kynurenine + NADP+  (cytosol)
   Genes: Flavobacterium_cheniae_DSM_22462__.RAST.CDS.2260

13. 3-Hydroxy-L-Kynurenine Hydrolase, EC 3.7.1.3
   H2O + 3-hydroxy-L-kynurenine => 3-hydroxyanthranilate + L-alanine  (cytosol)
   Genes: Flavobacterium_cheniae_DSM_22462__.RAST.CDS.2253

14. 3-Hydroxyanthranilate 3, 4-Dioxygenase, EC 1.13.11.6
   3-hydroxyanthranilate + O2 => cis,cis-2-amino-3-(3-oxoprop-1-enyl)but-2-enedioate + H+  (cytosol)
   Genes: Flavobacterium_cheniae_DSM_22462__.RAST.CDS.1631

15. Quinolinate Synthase (Eukaryotic)
   cis,cis-2-amino-3-(3-oxoprop-1-enyl)but-2-enedioate => H2O + H+ + quinolinate(2-)  (cytosol)
   Genes: Flavobacterium_cheniae_DSM_22462__.RAST.CDS.1631